Pathway: Nicotinate and nicotinamide metabolism - Candidatus Protochlamydia naegleriophila
KEGG pathway pnl00760
Organism: Candidatus Protochlamydia naegleriophila (Prokaryotes > Bacteria > Chlamydiota > Protochlamydia)
Projected from a reference pathway through KEGG orthologs, so not all of it need apply to this organism.
Class: Metabolism > Metabolism of cofactors and vitamins

[NAD biosynthesis, aspartate => quinolinate => NAD (module M00115, partly present)]
1) L-Aspartate => Iminoaspartate. L-Aspartate + Oxygen <=> Iminoaspartate + Hydrogen peroxide (R00481, EC 1.4.3.16). Catalysed by L-aspartate oxidase: nadB (PNK_1596).
2) Iminoaspartate => Quinolinate. Reaction R04292. No gene is listed for this step.
3) Quinolinate => Nicotinate D-ribonucleotide. Reaction R03348. No gene is listed for this step.
4) Nicotinate D-ribonucleotide <=> Deamino-NAD+. ATP + Nicotinate D-ribonucleotide <=> Diphosphate + Deamino-NAD+ (R03005, EC 2.7.7.18). Catalysed by nicotinate-nucleotide adenylyltransferase: PNK_0638.
5) Deamino-NAD+ => NAD+. ATP + Deamino-NAD+ + L-Glutamine + H2O <=> AMP + Diphosphate + NAD+ + L-Glutamate (R00257, EC 6.3.5.1). Catalysed by NAD+ synthase (glutamine-hydrolysing): nadE (PNK_2084).

[Further reactions]
- Nicotinate D-ribonucleotide <=> Nicotinate. Nicotinate D-ribonucleotide + Diphosphate + ADP + Orthophosphate <=> Nicotinate + 5-Phospho-alpha-D-ribose 1-diphosphate + ATP + H2O + H+ (R01724, EC 6.3.4.21). Catalysed by nicotinate phosphoribosyltransferase: pncB (PNK_1848).
- Nicotinate D-ribonucleotide => Nicotinate D-ribonucleoside. Nicotinate D-ribonucleotide + H2O <=> Nicotinate D-ribonucleoside + Orthophosphate (R03346, EC 3.1.3.5). Catalysed by 5'/3'-nucleotidase: surE (PNK_1342).
- Deamino-NAD+ => Nicotinate D-ribonucleotide. Deamino-NAD+ + H2O <=> AMP + Nicotinate D-ribonucleotide (R03004, EC 3.6.1.9). Catalysed by nucleoside triphosphate diphosphatase: PNK_1475.
- Nicotinamide => Nicotinate. Nicotinamide + H2O <=> Nicotinate + Ammonia (R01268, EC 3.5.1.19). Catalysed by nicotinamidase/pyrazinamidase: pncA (PNK_1847).
- NAD+ => Nicotinamide D-ribonucleotide. NAD+ + H2O <=> AMP + Nicotinamide D-ribonucleotide (R00103, EC 3.6.1.9). Catalysed by nucleoside triphosphate diphosphatase: PNK_1475.
- Nicotinamide D-ribonucleotide <=> NAD+. ATP + Nicotinamide D-ribonucleotide <=> Diphosphate + NAD+ (R00137, EC 2.7.7.18). Catalysed by nicotinate-nucleotide adenylyltransferase: PNK_0638.
- NAD+ => NADP+. ATP + NAD+ <=> ADP + NADP+ (R00104, EC 2.7.1.23). Catalysed by NAD+ kinase: ppnK (PNK_0952).
- NAD+ <=> NADP+. NADPH + NAD+ <=> NADP+ + NADH (R00112, EC 1.6.1.1). Catalysed by NAD(P) transhydrogenase: sthA (PNK_1382).
- Nicotinamide D-ribonucleotide => Nicotinamide-beta-riboside. Nicotinamide D-ribonucleotide + H2O <=> Nicotinamide-beta-riboside + Orthophosphate (R02323, EC 3.1.3.5). Catalysed by 5'/3'-nucleotidase: surE.
